# Metabolism and Physiological Effects of Uric acid (SMP0124845)

Organism: Homo sapiens
Category: Metabolite Pathway / Metabolic

## Description
Uric acid is formed from purine catabolism. Purines can be made endogenously in the body or can be obtained exogenously from foods such as red meat. The purines are guanine and adenine. These undergo metabolism in the liver to form uric acid. Adenine forms adenosine through the enzyme purine nucleoside phosphorylase. Adenosine then reacts with water to form inosine and ammonia using the enzyme adenosine deaminase. Inosine goes on to form hypoxanthine through the enzyme purine nucleoside phosphorylase. Xanthine is formed from hypoxanthine using the enzyme xanthine dehydrogenase/ oxidase. Xanthine can also be formed from the purine guanine via guanine deaminase. Uric acid is produced from xanthine in the presence of xanthine dehydrogenase/ oxidase. Uric acid can enter the blood and produce toxic effects on the cardiovascular, renal and joints, leading to cardiovascular disease, kidney disease and arthritis/ gout.

## Reactions among these elements
1. Adenosine + Water => Inosine + Ammonia; catalysed by Adenosine deaminase (ADA)
2. Inosine + Phosphate <=> Hypoxanthine + Ribose 1-phosphate; catalysed by Purine nucleoside phosphorylase (PNP), purine nucleoside phosphorylase
3. Hypoxanthine + Oxygen + Water => Xanthine + Hydrogen peroxide; catalysed by Xanthine dehydrogenase/oxidase (XDH)
4. Xanthine + NAD + Water => Uric acid + NADH; catalysed by Xanthine dehydrogenase/oxidase (XDH)
5. Adenosine + Phosphate <=> Adenine + Ribose 1-phosphate; catalysed by Purine nucleoside phosphorylase (PNP), purine nucleoside phosphorylase
6. Guanine + Water => Xanthine + Ammonia; catalysed by Guanine deaminase (GDA)

## Proteins
ATP-binding cassette sub-family G member 2 (ABCG2, Q9UNQ0); Purine nucleoside phosphorylase (PNP, P00491); Adenosine deaminase (ADA, P00813); Xanthine dehydrogenase/oxidase (XDH, P47989); Guanine deaminase (GDA, Q9Y2T3)

## Compounds and other labels in the diagram
2Fe-2S; Adenine; Adenosine; Ammonia; FAD; Guanine; Hydrogen peroxide; Hypoxanthine; Inosine; Molybdopterin; NAD; NADH; Oxygen; Phosphate; Ribose 1-phosphate; Uric acid; Water; Xanthine; Zinc (II) ion

## References
PMID 8931706, PMID 6087295, PMID 3029074, PMID 3839456, PMID 21919946, PMID 6090454, PMID 10844591, PMID 8224915, PMID 8135849, PMID 10075721, PMID 10542258, PMID 10574462, PMID 12958161, PMID 15670731, PMID 15769853